Organism: Gossypium arboreum
Source: PlantGSEA

Genes (5):
Cotton_A_05465, Cotton_A_10169, Cotton_A_12817, Cotton_A_24443, Cotton_A_36485

Gene list: GLYCOSYLTRANSFERASES_GT41
GT41 GlycosylTransferases
